Organism: Burkholderia plantarii. Proteins placed by automatic annotation (unreviewed entries).

Sub-pathway: cob(II)yrinate a,c-diamide from precorrin-2 (aerobic route)
Step 1 of 10: precorrin-2 C(20)-methyltransferase (EC 2.1.1.130). Genes: cobI (BGL_1c18530, A0A0B6RM53)
  precorrin-2 + S-adenosyl-L-methionine = precorrin-3A + S-adenosyl-L-homocysteine + H(+) [RHEA:16841]

Sub-pathway: adenosylcobalamin from cob(II)yrinate a,c-diamide
Step 2 of 7: corrinoid adenosyltransferase (EC 2.5.1.17). Genes: cobO2 (BGL_1c18330, A0A0B6RM38)
  2 cob(II)alamin + reduced [electron-transfer flavoprotein] + 2 ATP = 2 adenosylcob(III)alamin + 2 triphosphate + oxidized [electron-transfer flavoprotein] + 3 H(+) [RHEA:28671]
  2 cob(II)yrinate a,c diamide + reduced [electron-transfer flavoprotein] + 2 ATP = 2 adenosylcob(III)yrinate a,c-diamide + 2 triphosphate + oxidized [electron-transfer flavoprotein] + 3 H(+) [RHEA:11528]
Step 5 of 7: adenosylcobinamide-phosphate guanylyltransferase (EC 2.7.7.62); adenosylcobinamide kinase (EC 2.7.1.156). Genes: BGL_1c29640 (A0A0B6S5C1)
  adenosylcob(III)inamide phosphate + GTP + H(+) = adenosylcob(III)inamide-GDP + diphosphate [RHEA:22712]
  adenosylcob(III)inamide + ATP = adenosylcob(III)inamide phosphate + ADP + H(+) [RHEA:15769]
  adenosylcob(III)inamide + GTP = adenosylcob(III)inamide phosphate + GDP + H(+) [RHEA:15765]
Step 7 of 7: adenosylcobinamide-GDP ribazoletransferase (EC 2.7.8.26). Genes: cobS (BGL_1c29690, A0A0B6S5C4)
  alpha-ribazole 5'-phosphate + adenosylcob(III)inamide-GDP = adenosylcob(III)alamin 5'-phosphate + GMP + H(+) [RHEA:23560]
  alpha-ribazole + adenosylcob(III)inamide-GDP = adenosylcob(III)alamin + GMP + H(+) [RHEA:16049]

Not placed at a step:
Member: threonine-phosphate decarboxylase (EC 4.1.1.81). Genes: cobC (BGL_1c29660, A0A0B6RVM9)
  O-phospho-L-threonine + H(+) = (R)-1-aminopropan-2-yl phosphate + CO2 [RHEA:11492]
Other members. Genes: cobD (BGL_1c09430, A0A0B6RJI2), cobM (BGL_1c18580, A0A0B6RM58), cobD (BGL_1c29650, A0A0B6RQ44), cobH (BGL_1c18540, A0A0B6RSN7), cobL (BGL_1c18560, A0A0B6RZ99), cobQ (BGL_1c29630, A0A0B6S297), cobJ (BGL_1c18520, A0A0B6S2D4), cobK (BGL_1c18570, A0A0B6S2D8)

Pathway: adenosylcobalamin biosynthesis (cofactor biosynthesis) in Burkholderia plantarii.
